Pentose and glucuronate interconversions in Flavobacterium sp. S1
Subsystem of Flavobacterium_sp__S1_bc01__testmultiplegenomes_RAST_fbamodel_SEED_model (TheMEMOLab/SalmonMicrobialGenomeAtlas_SMGA), a genome-scale metabolic model of Flavobacterium sp. S1. It holds 4 reactions and 3 genes.
The model file names no subsystems; reactions are grouped by the subsystem or pathway that their identifiers have in BiGG, VMH, KEGG or MetaCyc, so a group may be only a fragment of its pathway.

1. 2,5-dioxopentanoate:NADP+ 5-oxidoreductase, EC 1.2.1.26, 1.2.1.3
   H2O + NADP + 2,5-Dioxopentanoate → NADPH + 2-Oxoglutarate + 2 H+  (cytosol_0)
   Genes: Flavobacterium_sp._S1_bc01__testmultiplegenomes.RAST.CDS.3551

2. L-Arabitol:NADP+ 1-oxidoreductase, EC 1.1.1.21
   NADP + L-Lyxitol ⇌ NADPH + H+ + L-Arabinose  (cytosol_0)
   Genes: Flavobacterium_sp._S1_bc01__testmultiplegenomes.RAST.CDS.688

3. UTP:alpha-D-glucose-1-phosphate uridylyltransferase, EC 2.7.7.9
   Glucose-1-phosphate + UTP → PPi + UDP-glucose  (cytosol_0)
   Genes: unknown gene

4. UDP glucose NAD plus 6 oxidoreductase, EC 1.1.1.22
   H2O + 2 NAD + UDP-glucose ⇌ 2 NADH + 3 H+ + UDPglucuronate  (cytosol_0)
   Genes: Flavobacterium_sp._S1_bc01__testmultiplegenomes.RAST.CDS.838